Organism: Pseudomonas chlororaphis. Proteins placed by automatic annotation (unreviewed entries).

Sub-pathway: AMP from ADP
Step 1 of 1: adenylate kinase (EC 2.7.4.3). Genes: adk (VM99_12190, A0A0G3GGY2)
  AMP + ATP = 2 ADP [RHEA:12973]

Sub-pathway: AMP from adenine
Step 1 of 1: adenine phosphoribosyltransferase (EC 2.4.2.7). Genes: apt (VM99_17370, A0A0G3GGS6)
  AMP + diphosphate = 5-phospho-alpha-D-ribose 1-diphosphate + adenine [RHEA:16609]

Pathway: AMP biosynthesis via salvage pathway (purine metabolism) in Pseudomonas chlororaphis.
